A KEGG organism pathway
Organism: Levilactobacillus namurensis (Prokaryotes > Bacteria > Bacilli > Levilactobacillus)
Derived from the reference map by orthology, which does not show that the pathway is active here.

## Reaction sequence 1
1. D-Glucose 1-phosphate => dTDP-glucose. dTTP + D-Glucose 1-phosphate <=> Diphosphate + dTDP-glucose (R02328, EC 2.7.7.24). Catalysed by glucose-1-phosphate thymidylyltransferase: rfbA (RIN67_09155).
2. dTDP-glucose => dTDP-4-oxo-6-deoxy-D-glucose. dTDP-glucose <=> dTDP-4-oxo-6-deoxy-D-glucose + H2O (R06513, EC 4.2.1.46). Catalysed by dTDP-glucose 4,6-dehydratase: rfbB (RIN67_09140), rfbB (RIN67_09220).
3. dTDP-4-oxo-6-deoxy-D-glucose <=> dTDP-4-dehydro-beta-L-rhamnose (R06514, EC 5.1.3.13). Catalysed by dTDP-4-dehydrorhamnose 3,5-epimerase: rfbC (RIN67_09145).
4. dTDP-4-dehydro-beta-L-rhamnose => dTDP-L-rhamnose. dTDP-L-rhamnose + NADP+ <=> dTDP-4-dehydro-beta-L-rhamnose + NADPH + H+ (R02777, EC 1.1.1.133). Catalysed by dTDP-4-dehydrorhamnose reductase: rfbD (RIN67_09135).

Name of this pathway: Polyketide sugar unit biosynthesis - Levilactobacillus namurensis
KEGG pathway lna00523
Class: Metabolism > Metabolism of terpenoids and polyketides

## Modules complete in this genome
  dTDP-L-Rha biosynthesis, Glc-1P => dTDP-L-Rha (M00793)
